Organism: Olea europaea
Source: MapMan bin assignment (PLAZA 5.0)

Genes assigned to this bin (1):
- Oeu064718.1

MapMan bin: External stimuli response > carbon dioxide > sensing and signalling > bicarbonate signal transducer (RHC1)
Identifier: 26.2.1.1
Parent bin: External stimuli response > carbon dioxide > sensing and signalling
